A KEGG organism pathway
Organism: Candidatus Vallotiella adelgis (Prokaryotes > Bacteria > Betaproteobacteria > Vallotiella)
Genes are placed on KEGG's reference pathway by orthology. The organism may not use every step.

## Reaction sequence 1
Step 1: Acetyl-[acyl-carrier protein] + Malonyl-[acyl-carrier protein] => Acetoacetyl-[acp]. Acetyl-[acyl-carrier protein] + Malonyl-[acyl-carrier protein] <=> Acetoacetyl-[acp] + CO2 + Acyl-carrier protein (R04355, EC 2.3.1.179). Catalysed by 3-oxoacyl-[acyl-carrier-protein] synthase II: fabF (GJV44_00276).
Step 2: Acetoacetyl-[acp] <=> (3R)-3-Hydroxybutanoyl-[acyl-carrier protein]. (3R)-3-Hydroxybutanoyl-[acyl-carrier protein] + NADP+ <=> Acetoacetyl-[acp] + NADPH + H+ (R04533, EC 1.1.1.100). Catalysed by 3-oxoacyl-[acyl-carrier protein] reductase: fabG (GJV44_00278).
Step 3: (3R)-3-Hydroxybutanoyl-[acyl-carrier protein] <=> But-2-enoyl-[acyl-carrier protein]. (3R)-3-Hydroxybutanoyl-[acyl-carrier protein] <=> But-2-enoyl-[acyl-carrier protein] + H2O (R04428, EC 4.2.1.59). Catalysed by 3-hydroxyacyl-[acyl-carrier-protein] dehydratase: fabZ (GJV44_00109).
Step 4: But-2-enoyl-[acyl-carrier protein] <=> Butyryl-[acp]. Butyryl-[acp] + NAD+ <=> But-2-enoyl-[acyl-carrier protein] + NADH + H+ (R04429, EC 1.3.1.9). Catalysed by enoyl-[acyl-carrier protein] reductase I: fabI (GJV44_00195). Alternatively: Butyryl-[acp] + NADP+ <=> But-2-enoyl-[acyl-carrier protein] + NADPH + H+ (R04430, EC 1.3.1.10). Catalysed by enoyl-[acyl-carrier protein] reductase I: fabI.
Step 5: Butyryl-[acp] + Malonyl-[acyl-carrier protein] => 3-Oxohexanoyl-[acp]. Butyryl-[acp] + Malonyl-[acyl-carrier protein] <=> 3-Oxohexanoyl-[acp] + CO2 + Acyl-carrier protein (R04952, EC 2.3.1.179). Catalysed by 3-oxoacyl-[acyl-carrier-protein] synthase II: fabF.
Step 6: 3-Oxohexanoyl-[acp] <=> (3R)-3-Hydroxyhexanoyl-[acyl-carrier protein]. (3R)-3-Hydroxyhexanoyl-[acyl-carrier protein] + NADP+ <=> 3-Oxohexanoyl-[acp] + NADPH + H+ (R04953, EC 1.1.1.100). Catalysed by 3-oxoacyl-[acyl-carrier protein] reductase: fabG.
Step 7: (3R)-3-Hydroxyhexanoyl-[acyl-carrier protein] <=> trans-Hex-2-enoyl-[acp]. (3R)-3-Hydroxyhexanoyl-[acyl-carrier protein] <=> trans-Hex-2-enoyl-[acp] + H2O (R04954, EC 4.2.1.59). Catalysed by 3-hydroxyacyl-[acyl-carrier-protein] dehydratase: fabZ.
Step 8: trans-Hex-2-enoyl-[acp] <=> Hexanoyl-[acp]. Hexanoyl-[acp] + NAD+ <=> trans-Hex-2-enoyl-[acp] + NADH + H+ (R04955, EC 1.3.1.9). Catalysed by enoyl-[acyl-carrier protein] reductase I: fabI. Alternatively: Hexanoyl-[acp] + NADP+ <=> trans-Hex-2-enoyl-[acp] + NADPH + H+ (R04956, EC 1.3.1.10). Catalysed by enoyl-[acyl-carrier protein] reductase I: fabI.
Step 9: Hexanoyl-[acp] + Malonyl-[acyl-carrier protein] => 3-Oxooctanoyl-[acp]. Hexanoyl-[acp] + Malonyl-[acyl-carrier protein] <=> 3-Oxooctanoyl-[acp] + CO2 + Acyl-carrier protein (R04957, EC 2.3.1.179). Catalysed by 3-oxoacyl-[acyl-carrier-protein] synthase II: fabF.
Step 10: 3-Oxooctanoyl-[acp] <=> (3R)-3-Hydroxyoctanoyl-[acyl-carrier protein]. (3R)-3-Hydroxyoctanoyl-[acyl-carrier protein] + NADP+ <=> 3-Oxooctanoyl-[acp] + NADPH + H+ (R04536, EC 1.1.1.100). Catalysed by 3-oxoacyl-[acyl-carrier protein] reductase: fabG.
Step 11: (3R)-3-Hydroxyoctanoyl-[acyl-carrier protein] <=> trans-Oct-2-enoyl-[acp]. (3R)-3-Hydroxyoctanoyl-[acyl-carrier protein] <=> trans-Oct-2-enoyl-[acp] + H2O (R04537, EC 4.2.1.59). Catalysed by 3-hydroxyacyl-[acyl-carrier-protein] dehydratase: fabZ.
Step 12: trans-Oct-2-enoyl-[acp] <=> Octanoyl-[acp]. Octanoyl-[acp] + NAD+ <=> trans-Oct-2-enoyl-[acp] + NADH + H+ (R04958, EC 1.3.1.9). Catalysed by enoyl-[acyl-carrier protein] reductase I: fabI. Alternatively: Octanoyl-[acp] + NADP+ <=> trans-Oct-2-enoyl-[acp] + NADPH + H+ (R04959, EC 1.3.1.10). Catalysed by enoyl-[acyl-carrier protein] reductase I: fabI.
Step 13: Octanoyl-[acp] + Malonyl-[acyl-carrier protein] => 3-Oxodecanoyl-[acp]. Octanoyl-[acp] + Malonyl-[acyl-carrier protein] <=> 3-Oxodecanoyl-[acp] + CO2 + Acyl-carrier protein (R04960, EC 2.3.1.179). Catalysed by 3-oxoacyl-[acyl-carrier-protein] synthase II: fabF.
Step 14: 3-Oxodecanoyl-[acp] <=> (3R)-3-Hydroxydecanoyl-[acyl-carrier protein]. (3R)-3-Hydroxydecanoyl-[acyl-carrier protein] + NADP+ <=> 3-Oxodecanoyl-[acp] + NADPH (R04534, EC 1.1.1.100). Catalysed by 3-oxoacyl-[acyl-carrier protein] reductase: fabG.
Step 15: (3R)-3-Hydroxydecanoyl-[acyl-carrier protein] <=> trans-Dec-2-enoyl-[acp]. (3R)-3-Hydroxydecanoyl-[acyl-carrier protein] <=> trans-Dec-2-enoyl-[acp] + H2O (R04535, EC 4.2.1.59). Catalysed by 3-hydroxyacyl-[acyl-carrier-protein] dehydratase: fabZ.
Step 16: trans-Dec-2-enoyl-[acp] <=> Decanoyl-[acp]. Decanoyl-[acp] + NAD+ <=> trans-Dec-2-enoyl-[acp] + NADH + H+ (R04961, EC 1.3.1.9). Catalysed by enoyl-[acyl-carrier protein] reductase I: fabI. Alternatively: Decanoyl-[acp] + NADP+ <=> trans-Dec-2-enoyl-[acp] + NADPH + H+ (R04962, EC 1.3.1.10). Catalysed by enoyl-[acyl-carrier protein] reductase I: fabI.
Step 17: Decanoyl-[acp] + Malonyl-[acyl-carrier protein] => 3-Oxododecanoyl-[acp]. Decanoyl-[acp] + Malonyl-[acyl-carrier protein] <=> 3-Oxododecanoyl-[acp] + CO2 + Acyl-carrier protein (R04963, EC 2.3.1.179). Catalysed by 3-oxoacyl-[acyl-carrier-protein] synthase II: fabF.
Step 18: 3-Oxododecanoyl-[acp] <=> (3R)-3-Hydroxydodecanoyl-[acyl-carrier protein]. (3R)-3-Hydroxydodecanoyl-[acyl-carrier protein] + NADP+ <=> 3-Oxododecanoyl-[acp] + NADPH + H+ (R04964, EC 1.1.1.100). Catalysed by 3-oxoacyl-[acyl-carrier protein] reductase: fabG.
Step 19: (3R)-3-Hydroxydodecanoyl-[acyl-carrier protein] <=> trans-Dodec-2-enoyl-[acp]. (3R)-3-Hydroxydodecanoyl-[acyl-carrier protein] <=> trans-Dodec-2-enoyl-[acp] + H2O (R04965, EC 4.2.1.59). Catalysed by 3-hydroxyacyl-[acyl-carrier-protein] dehydratase: fabZ.
Step 20: trans-Dodec-2-enoyl-[acp] <=> Dodecanoyl-[acyl-carrier protein]. Dodecanoyl-[acyl-carrier protein] + NAD+ <=> trans-Dodec-2-enoyl-[acp] + NADH + H+ (R04724, EC 1.3.1.9). Catalysed by enoyl-[acyl-carrier protein] reductase I: fabI. Alternatively: Dodecanoyl-[acyl-carrier protein] + NADP+ <=> trans-Dodec-2-enoyl-[acp] + NADPH + H+ (R04725, EC 1.3.1.10). Catalysed by enoyl-[acyl-carrier protein] reductase I: fabI.
Step 21: Dodecanoyl-[acyl-carrier protein] + Malonyl-[acyl-carrier protein] => 3-Oxotetradecanoyl-[acp]. Dodecanoyl-[acyl-carrier protein] + Malonyl-[acyl-carrier protein] <=> 3-Oxotetradecanoyl-[acp] + CO2 + Acyl-carrier protein (R04726, EC 2.3.1.179). Catalysed by 3-oxoacyl-[acyl-carrier-protein] synthase II: fabF.
Step 22: 3-Oxotetradecanoyl-[acp] <=> (3R)-3-Hydroxytetradecanoyl-[acyl-carrier protein]. (3R)-3-Hydroxytetradecanoyl-[acyl-carrier protein] + NADP+ <=> 3-Oxotetradecanoyl-[acp] + NADPH + H+ (R04566, EC 1.1.1.100). Catalysed by 3-oxoacyl-[acyl-carrier protein] reductase: fabG.
Step 23: (3R)-3-Hydroxytetradecanoyl-[acyl-carrier protein] <=> trans-Tetradec-2-enoyl-[acp]. (3R)-3-Hydroxytetradecanoyl-[acyl-carrier protein] <=> trans-Tetradec-2-enoyl-[acp] + H2O (R04568, EC 4.2.1.59). Catalysed by 3-hydroxyacyl-[acyl-carrier-protein] dehydratase: fabZ.
Step 24: trans-Tetradec-2-enoyl-[acp] <=> Tetradecanoyl-[acp]. Tetradecanoyl-[acp] + NAD+ <=> trans-Tetradec-2-enoyl-[acp] + NADH + H+ (R04966, EC 1.3.1.9). Catalysed by enoyl-[acyl-carrier protein] reductase I: fabI. Alternatively: Tetradecanoyl-[acp] + NADP+ <=> trans-Tetradec-2-enoyl-[acp] + NADPH + H+ (R04967, EC 1.3.1.10). Catalysed by enoyl-[acyl-carrier protein] reductase I: fabI.
Step 25: Tetradecanoyl-[acp] + Malonyl-[acyl-carrier protein] => 3-Oxohexadecanoyl-[acp]. Tetradecanoyl-[acp] + Malonyl-[acyl-carrier protein] <=> 3-Oxohexadecanoyl-[acp] + CO2 + Acyl-carrier protein (R04968, EC 2.3.1.179). Catalysed by 3-oxoacyl-[acyl-carrier-protein] synthase II: fabF.
Step 26: 3-Oxohexadecanoyl-[acp] <=> (3R)-3-Hydroxypalmitoyl-[acyl-carrier protein]. (3R)-3-Hydroxypalmitoyl-[acyl-carrier protein] + NADP+ <=> 3-Oxohexadecanoyl-[acp] + NADPH + H+ (R04543, EC 1.1.1.100). Catalysed by 3-oxoacyl-[acyl-carrier protein] reductase: fabG.
Step 27: (3R)-3-Hydroxypalmitoyl-[acyl-carrier protein] <=> trans-Hexadec-2-enoyl-[acp]. (3R)-3-Hydroxypalmitoyl-[acyl-carrier protein] <=> trans-Hexadec-2-enoyl-[acp] + H2O (R04544, EC 4.2.1.59). Catalysed by 3-hydroxyacyl-[acyl-carrier-protein] dehydratase: fabZ.
Step 28: trans-Hexadec-2-enoyl-[acp] <=> Hexadecanoyl-[acp]. Hexadecanoyl-[acp] + NAD+ <=> trans-Hexadec-2-enoyl-[acp] + NADH + H+ (R04969, EC 1.3.1.9). Catalysed by enoyl-[acyl-carrier protein] reductase I: fabI. Alternatively: Hexadecanoyl-[acp] + NADP+ <=> trans-Hexadec-2-enoyl-[acp] + NADPH + H+ (R04970, EC 1.3.1.10). Catalysed by enoyl-[acyl-carrier protein] reductase I: fabI.

## Reaction sequence 2 (genes listed for only part of it)
Step 1: Acetyl-CoA <=> Malonyl-CoA. ATP + Acetyl-CoA + HCO3- <=> ADP + Orthophosphate + Malonyl-CoA (R00742, EC 6.4.1.2). Catalysed by acetyl-CoA carboxylase, biotin carboxylase subunit: accC (GJV44_00442); acetyl-CoA carboxylase carboxyl transferase subunit alpha: accA (GJV44_00564); acetyl-CoA carboxylase carboxyl transferase subunit beta: accD (GJV44_00620); acetyl-CoA carboxylase biotin carboxyl carrier protein: accB (GJV44_00441).
Step 2: Malonyl-CoA => Malonyl-[acyl-carrier protein]. Malonyl-CoA + Acyl-carrier protein <=> CoA + Malonyl-[acyl-carrier protein] (R01626, EC 2.3.1.39). Catalysed by [acyl-carrier-protein] S-malonyltransferase: fabD (GJV44_00279).
Step 3: From the substrate of step 1: Acetyl-CoA => Acetyl-[acyl-carrier protein]. Reaction R01624. No gene is listed for this step.
Step 4: Acetyl-[acyl-carrier protein] + Malonyl-[acyl-carrier protein] => Acetoacetyl-[acp]. Reaction R04355 (fabF), as in step 1 of reaction sequence 1.
* Alternative to steps 3-4: Acetyl-CoA + Malonyl-[acyl-carrier protein] => Acetoacetyl-[acp]. Acetyl-CoA + Malonyl-[acyl-carrier protein] <=> Acetoacetyl-[acp] + CoA + CO2 (R10707, EC 2.3.1.180). Catalysed by 3-oxoacyl-[acyl-carrier-protein] synthase III: fabH (GJV44_00280).

## Further reactions
* Acyl-[acyl-carrier protein] + Malonyl-[acyl-carrier protein] => 3-Oxoacyl-[acyl-carrier protein]. Acyl-[acyl-carrier protein] + Malonyl-[acyl-carrier protein] <=> 3-Oxoacyl-[acyl-carrier protein] + CO2 + Acyl-carrier protein (R02768, EC 2.3.1.179). Catalysed by 3-oxoacyl-[acyl-carrier-protein] synthase II: fabF.
* 3-Oxoacyl-[acyl-carrier protein] <=> (3R)-3-Hydroxyacyl-[acyl-carrier protein]. (3R)-3-Hydroxyacyl-[acyl-carrier protein] + NADP+ <=> 3-Oxoacyl-[acyl-carrier protein] + NADPH + H+ (R02767, EC 1.1.1.100). Catalysed by 3-oxoacyl-[acyl-carrier protein] reductase: fabG.
* (3R)-3-Hydroxyacyl-[acyl-carrier protein] <=> trans-2,3-Dehydroacyl-[acyl-carrier protein]. (3R)-3-Hydroxyacyl-[acyl-carrier protein] <=> trans-2,3-Dehydroacyl-[acyl-carrier protein] + H2O (R10208, EC 4.2.1.59). Catalysed by 3-hydroxyacyl-[acyl-carrier-protein] dehydratase: fabZ.
* trans-2,3-Dehydroacyl-[acyl-carrier protein] <=> Acyl-[acyl-carrier protein]. Acyl-[acyl-carrier protein] + NAD+ <=> trans-2,3-Dehydroacyl-[acyl-carrier protein] + NADH + H+ (R01403, EC 1.3.1.9). Catalysed by enoyl-[acyl-carrier protein] reductase I: fabI.
* trans-2,3-Dehydroacyl-[acyl-carrier protein] <=> Acyl-[acyl-carrier protein]. Acyl-[acyl-carrier protein] + NADP+ <=> trans-2,3-Dehydroacyl-[acyl-carrier protein] + NADPH + H+ (R01404, EC 1.3.1.10). Catalysed by enoyl-[acyl-carrier protein] reductase I: fabI.
* Hexadecanoyl-[acp] + Malonyl-[acyl-carrier protein] => 3-Oxostearoyl-[acp]. Hexadecanoyl-[acp] + Malonyl-[acyl-carrier protein] <=> 3-Oxostearoyl-[acp] + Acyl-carrier protein + CO2 (R07762, EC 2.3.1.179). Catalysed by 3-oxoacyl-[acyl-carrier-protein] synthase II: fabF.
* 3-Oxostearoyl-[acp] <=> (3R)-3-Hydroxyoctadecanoyl-[acyl-carrier protein]. 3-Oxostearoyl-[acp] + NADPH + H+ <=> (3R)-3-Hydroxyoctadecanoyl-[acyl-carrier protein] + NADP+ (R07763, EC 1.1.1.100). Catalysed by 3-oxoacyl-[acyl-carrier protein] reductase: fabG.
* (3R)-3-Hydroxyoctadecanoyl-[acyl-carrier protein] <=> (2E)-Octadecenoyl-[acp]. (3R)-3-Hydroxyoctadecanoyl-[acyl-carrier protein] <=> (2E)-Octadecenoyl-[acp] + H2O (R07764, EC 2.3.1.-, 4.2.1.-). Catalysed by 3-hydroxyacyl-[acyl-carrier-protein] dehydratase: fabZ.
* (2E)-Octadecenoyl-[acp] <=> Octadecanoyl-[acyl-carrier protein]. (2E)-Octadecenoyl-[acp] + NADH + H+ <=> Octadecanoyl-[acyl-carrier protein] + NAD+ (R07765, EC 1.3.1.9). Catalysed by enoyl-[acyl-carrier protein] reductase I: fabI.

## Other genes on the map
* acpP (GJV44_00277): Acyl carrier protein [K02078]

Name of this pathway: Fatty acid biosynthesis - Candidatus Vallotiella adelgis
KEGG pathway vcv00061
Class: Metabolism > Lipid metabolism

## Modules complete in this genome
* Fatty acid biosynthesis, initiation (M00082)
* Fatty acid biosynthesis, elongation (M00083)
